L-threonine biosynthesis in Levilactobacillus parabrevis ATCC 53295

Class: Amino-acid biosynthesis. Proteins placed by automatic annotation (unreviewed entries).

Sub-pathway: L-threonine from L-aspartate
Step 4 of 5: homoserine kinase (EC 2.7.1.39). Genes: thrB (FD07_GL001306, A0A0R1GP17)
  L-homoserine + ATP = O-phospho-L-homoserine + ADP + H(+) [RHEA:13985]
